DTTP biosynthesis in Thalassolituus oleivorans MIL-1

Class: Pyrimidine metabolism. Proteins placed by automatic annotation (unreviewed entries).

Member: thymidylate synthase (EC 2.1.1.45). Genes: thyA (TOL_3596, M5E9L7)
  dUMP + (6R)-5,10-methylene-5,6,7,8-tetrahydrofolate = 7,8-dihydrofolate + dTMP [RHEA:12104]
